Organism: Amaranthus hypochondriacus
Source: PlantRegMap
Method: promoter scan with the factor's binding motif, no further support

Genes with the motif in their promoter (422):
AHYPO_000133, AHYPO_000161, AHYPO_000164, AHYPO_000198, AHYPO_000244, AHYPO_000356, AHYPO_000428, AHYPO_000466, AHYPO_000470, AHYPO_000485, AHYPO_000505, AHYPO_000520, AHYPO_000596, AHYPO_000667, AHYPO_000867, AHYPO_000903, AHYPO_000948, AHYPO_000973, AHYPO_001027, AHYPO_001035, AHYPO_001045, AHYPO_001147, AHYPO_001153, AHYPO_001334, AHYPO_001367,
AHYPO_001453, AHYPO_001535, AHYPO_001542, AHYPO_001559, AHYPO_001655, AHYPO_001660, AHYPO_001702, AHYPO_001707, AHYPO_001714, AHYPO_001751, AHYPO_001760, AHYPO_001761, AHYPO_001868, AHYPO_002067, AHYPO_002084, AHYPO_002124, AHYPO_002143, AHYPO_002210, AHYPO_002228, AHYPO_002237, AHYPO_002286, AHYPO_002319, AHYPO_002341, AHYPO_002453, AHYPO_002471,
AHYPO_002550, AHYPO_002553, AHYPO_002795, AHYPO_002801, AHYPO_002881, AHYPO_002973, AHYPO_003041, AHYPO_003123, AHYPO_003235, AHYPO_003248, AHYPO_003261, AHYPO_003345, AHYPO_003347, AHYPO_003407, AHYPO_003441, AHYPO_003451, AHYPO_003507, AHYPO_003522, AHYPO_003534, AHYPO_003589, AHYPO_003655, AHYPO_003656, AHYPO_003708, AHYPO_003730, AHYPO_003845,
AHYPO_003847, AHYPO_003880, AHYPO_003943, AHYPO_003944, AHYPO_003987, AHYPO_004110, AHYPO_004142, AHYPO_004176, AHYPO_004227, AHYPO_004243, AHYPO_004245, AHYPO_004320, AHYPO_004378, AHYPO_004400, AHYPO_004518, AHYPO_004631, AHYPO_004707, AHYPO_004812, AHYPO_004870, AHYPO_004905, AHYPO_004951, AHYPO_004999, AHYPO_005000, AHYPO_005004, AHYPO_005012,
AHYPO_005169, AHYPO_005188, AHYPO_005200, AHYPO_005273, AHYPO_005291, AHYPO_005335, AHYPO_005359, AHYPO_005363, AHYPO_005471, AHYPO_005506, AHYPO_005557, AHYPO_005866, AHYPO_005968, AHYPO_005996, AHYPO_006129, AHYPO_006196, AHYPO_006215, AHYPO_006263, AHYPO_006311, AHYPO_006429, AHYPO_006436, AHYPO_006443, AHYPO_006591, AHYPO_006609, AHYPO_006673,
AHYPO_006682, AHYPO_006813, AHYPO_006834, AHYPO_007059, AHYPO_007063, AHYPO_007081, AHYPO_007091, AHYPO_007122, AHYPO_007140, AHYPO_007217, AHYPO_007240, AHYPO_007264, AHYPO_007267, AHYPO_007290, AHYPO_007301, AHYPO_007369, AHYPO_007423, AHYPO_007460, AHYPO_007507, AHYPO_007560, AHYPO_007583, AHYPO_007586, AHYPO_007607, AHYPO_007674, AHYPO_007780,
AHYPO_007923, AHYPO_007958, AHYPO_008005, AHYPO_008024, AHYPO_008129, AHYPO_008193, AHYPO_008291, AHYPO_008293, AHYPO_008381, AHYPO_008414, AHYPO_008452, AHYPO_008486, AHYPO_008578, AHYPO_008588, AHYPO_008704, AHYPO_008878, AHYPO_008906, AHYPO_008908, AHYPO_008930, AHYPO_008942, AHYPO_009245, AHYPO_009255, AHYPO_009306, AHYPO_009327, AHYPO_009427,
AHYPO_009482, AHYPO_009498, AHYPO_009585, AHYPO_009622, AHYPO_009643, AHYPO_009843, AHYPO_009896, AHYPO_009948, AHYPO_010097, AHYPO_010137, AHYPO_010160, AHYPO_010218, AHYPO_010240, AHYPO_010281, AHYPO_010321, AHYPO_010351, AHYPO_010427, AHYPO_010447, AHYPO_010615, AHYPO_010656, AHYPO_010669, AHYPO_010680, AHYPO_010835, AHYPO_010870, AHYPO_010893,
AHYPO_010939, AHYPO_010975, AHYPO_011042, AHYPO_011067, AHYPO_011070, AHYPO_011110, AHYPO_011129, AHYPO_011230, AHYPO_011231, AHYPO_011258, AHYPO_011280, AHYPO_011389, AHYPO_011398, AHYPO_011447, AHYPO_011494, AHYPO_011546, AHYPO_011577, AHYPO_011579, AHYPO_011601, AHYPO_011610, AHYPO_011614, AHYPO_011627, AHYPO_011644, AHYPO_011646, AHYPO_011851,
AHYPO_011918, AHYPO_011975, AHYPO_011990, AHYPO_012027, AHYPO_012144, AHYPO_012167, AHYPO_012187, AHYPO_012203, AHYPO_012275, AHYPO_012280, AHYPO_012302, AHYPO_012349, AHYPO_012437, AHYPO_012500, AHYPO_012503, AHYPO_012559, AHYPO_012632, AHYPO_012706, AHYPO_012742, AHYPO_012846, AHYPO_012927, AHYPO_012960, AHYPO_013124, AHYPO_013154, AHYPO_013204,
AHYPO_013363, AHYPO_013378, AHYPO_013415, AHYPO_013420, AHYPO_013480, AHYPO_013530, AHYPO_013665, AHYPO_013722, AHYPO_013829, AHYPO_013871, AHYPO_013900, AHYPO_013969, AHYPO_013990, AHYPO_014056, AHYPO_014061, AHYPO_014095, AHYPO_014099, AHYPO_014119, AHYPO_014227, AHYPO_014251, AHYPO_014278, AHYPO_014343, AHYPO_014413, AHYPO_014428, AHYPO_014453,
AHYPO_014467, AHYPO_014517, AHYPO_014602, AHYPO_014645, AHYPO_014663, AHYPO_014701, AHYPO_014715, AHYPO_014739, AHYPO_014751, AHYPO_014858, AHYPO_014872, AHYPO_014888, AHYPO_014971, AHYPO_015093, AHYPO_015099, AHYPO_015170, AHYPO_015184, AHYPO_015193, AHYPO_015351, AHYPO_015799, AHYPO_015854, AHYPO_015858, AHYPO_015913, AHYPO_015926, AHYPO_016011,
AHYPO_016033, AHYPO_016209, AHYPO_016215, AHYPO_016240, AHYPO_016281, AHYPO_016355, AHYPO_016552, AHYPO_016607, AHYPO_016816, AHYPO_016908, AHYPO_016980, AHYPO_017003, AHYPO_017112, AHYPO_017129, AHYPO_017233, AHYPO_017239, AHYPO_017322, AHYPO_017376, AHYPO_017450, AHYPO_017528, AHYPO_017561, AHYPO_017579, AHYPO_017590, AHYPO_017747, AHYPO_017761,
AHYPO_017831, AHYPO_017868, AHYPO_017878, AHYPO_017915, AHYPO_017947, AHYPO_017950, AHYPO_017988, AHYPO_018027, AHYPO_018043, AHYPO_018044, AHYPO_018066, AHYPO_018202, AHYPO_018216, AHYPO_018353, AHYPO_018429, AHYPO_018434, AHYPO_018486, AHYPO_018525, AHYPO_018618, AHYPO_018688, AHYPO_018713, AHYPO_018715, AHYPO_018728, AHYPO_018778, AHYPO_018796,
AHYPO_018856, AHYPO_018919, AHYPO_019004, AHYPO_019019, AHYPO_019051, AHYPO_019149, AHYPO_019152, AHYPO_019237, AHYPO_019266, AHYPO_019287, AHYPO_019369, AHYPO_019408, AHYPO_019412, AHYPO_019484, AHYPO_019490, AHYPO_019523, AHYPO_019533, AHYPO_019543, AHYPO_019555, AHYPO_019612, AHYPO_019706, AHYPO_019958, AHYPO_019962, AHYPO_020015, AHYPO_020154,
AHYPO_020170, AHYPO_020212, AHYPO_020216, AHYPO_020312, AHYPO_020334, AHYPO_020368, AHYPO_020657, AHYPO_020700, AHYPO_020728, AHYPO_020951, AHYPO_020995, AHYPO_020999, AHYPO_021013, AHYPO_021121, AHYPO_021180, AHYPO_021236, AHYPO_021346, AHYPO_021420, AHYPO_021466, AHYPO_021601, AHYPO_021642, AHYPO_021840, AHYPO_021880, AHYPO_021896, AHYPO_021926,
AHYPO_021945, AHYPO_021947, AHYPO_021991, AHYPO_022002, AHYPO_022056, AHYPO_022120, AHYPO_022216, AHYPO_022299, AHYPO_022348, AHYPO_022351, AHYPO_022355, AHYPO_022393, AHYPO_022399, AHYPO_022422, AHYPO_022544, AHYPO_022633, AHYPO_022643, AHYPO_022737, AHYPO_022865, AHYPO_022893, AHYPO_022904, AHYPO_022939

Regulon: AHYPO_018910 targets
